Glyoxylate cycle in Vibrio scophthalmi

Class: Carbohydrate metabolism. Proteins placed by automatic annotation (unreviewed entries).

Sub-pathway: (S)-malate from isocitrate
Step 2 of 2: malate synthase (EC 2.3.3.9). Genes: aceB (VSVS05_00442, A0A1C7F993)
  glyoxylate + acetyl-CoA + H2O = (S)-malate + CoA + H(+) [RHEA:18181]
